# Selenocompound metabolism - Streptomyces luteireticuli
KEGG pathway slua00450
Organism: Streptomyces luteireticuli (Prokaryotes > Bacteria > Actinomycetota > Streptomyces)
Projected from a reference pathway through KEGG orthologs, so not all of it need apply to this organism.
Class: Metabolism > Metabolism of other amino acids

## Reactions
- L-Selenocysteine => L-Alanine + Hydrogen selenide. L-Selenocysteine + Reduced acceptor <=> Hydrogen selenide + L-Alanine + Acceptor (R03599, EC 4.4.1.16). Catalysed by cysteine desulfurase / selenocysteine lyase: AB8735_10330.
- Selenate => Adenylyl selenate. ATP + Selenate <=> Diphosphate + Adenylyl selenate (R04929, EC 2.7.7.4). Catalysed by sulfate adenylyltransferase subunit 1: AB8735_28935; sulfate adenylyltransferase subunit 2: cysD (AB8735_28940).
- Se-Methyl-L-selenocysteine => Methaneselenol. Se-Methyl-L-selenocysteine + H2O <=> Pyruvate + Ammonia + Methaneselenol (R09366, EC 4.4.1.1). Catalysed by cystathionine gamma-lyase: AB8735_03870.
- L-Selenocysteine => L-Selenocystathionine. O-Phosphorylhomoserine + L-Selenocysteine <=> L-Selenocystathionine + Orthophosphate (R04944, EC 2.5.1.48). Catalysed by cystathionine gamma-synthase: AB8735_23430.
- L-Selenocystathionine => Selenohomocysteine. L-Selenocystathionine + H2O <=> Selenohomocysteine + Ammonia + Pyruvate (R04941, EC 4.4.1.13). Catalysed by cysteine-S-conjugate beta-lyase: AB8735_05835.
- Selenohomocysteine => L-Selenomethionine. Selenohomocysteine + 5-Methyltetrahydropteroyltri-L-glutamate <=> L-Selenomethionine + Tetrahydropteroyltri-L-glutamate (R09365, EC 2.1.1.13, 2.1.1.14). Catalysed by 5-methyltetrahydrofolate--homocysteine methyltransferase: metH (AB8735_09095); 5-methyltetrahydropteroyltriglutamate--homocysteine methyltransferase: metE (AB8735_30905).
- L-Selenomethionine => Methaneselenol. L-Selenomethionine + H2O <=> Methaneselenol + Ammonia + 2-Oxobutanoate (R04770, EC 4.4.1.1). Catalysed by cystathionine gamma-lyase: AB8735_03870.
- L-Selenomethionine => Selenomethionyl-tRNA(Met). ATP + L-Selenomethionine + tRNA(Met) <=> AMP + Diphosphate + Selenomethionyl-tRNA(Met) (R04773, EC 6.1.1.10). Catalysed by methionyl-tRNA synthetase: metG (AB8735_19045), AB8735_32180.
- L-Selenocysteine => L-Selenocystathionine. O-Succinyl-L-homoserine + L-Selenocysteine <=> L-Selenocystathionine + Succinate (R04946, EC 2.5.1.48). Catalysed by cystathionine gamma-synthase: AB8735_23430.
- Selenite => Hydrogen selenide. Hydrogen selenide + 3 NADP+ + 3 H2O <=> Selenite + 3 NADPH + 5 H+ (R03596, EC 1.8.1.9). Catalysed by thioredoxin reductase (NADPH): AB8735_01815, trxB (AB8735_19515).
- Methylselenic acid => Methaneselenol. 2 NADPH + 2 H+ + Methylselenic acid <=> 2 NADP+ + 2 H2O + Methaneselenol (R09372, EC 1.8.1.9). Catalysed by thioredoxin reductase (NADPH): AB8735_01815, trxB.
